Organism: Parasaccharibacter apium G7 7 3c, genome GCF_002079945.1 (Alphaproteobacteria); 5 of 8 orthologous groups of one pathway present.

- PlsC, 1-acyl-sn-glycerol-3-phosphate acyltransferase (COG0204; EC 2.3.1.51): B6V90_RS07700 (WP_081563184.1, 319 aa), B6V90_RS08840 (WP_043558381.1, 251 aa)
- CdsA, CDP-diglyceride synthetase (COG0575; EC 2.7.7.41): B6V90_RS06025 (WP_043560672.1, 256 aa)
- Cls, Phosphatidylserine/phosphatidylglycerophosphate/cardiolipin synthase (COG1502; EC 2.7.8.8): B6V90_RS06695 (WP_081563077.1, 473 aa)
- Psd, Phosphatidylserine decarboxylase (COG0688; EC 4.1.1.65): B6V90_RS04705 (WP_043558376.1, 225 aa)
- PgsA, Phosphatidylglycerophosphate synthase (COG0558; EC 2.7.8.5): B6V90_RS06835 (WP_081563091.1, 187 aa)
Not found in this genome: PlsB (COG2937), PgpA (COG1267), PgpB (COG0671)

Pathway or system: Phospholipid biosynthesis.
